# Brassinosteroid biosynthesis - Vigna umbellata (ricebean)
KEGG pathway vum00905
Organism: Vigna umbellata (ricebean) (Eukaryotes > Plants > Eudicots > Pea family)
Genes are placed on KEGG's reference pathway by orthology. The organism may not use every step.
Class: Metabolism > Metabolism of terpenoids and polyketides

Brassinosteroids are a group of plant steroid hormones that regulate growth and development. More than fifty naturally occurring brassinosteroids have been identified in a wide range of plant species. The most abundant and widely occurring brassinosteroids are C28 steroids, and among them brassinolide (BL) is the most biologically active. Plants have multiple pathways for biosynthesis of BL, which are derived from the steroid biosynthetic pathway. Two pathways from campestanol to castasterone (CS), C6 oxidation and the late-C6 oxidation pathways, operate in many plants. Another branching pathway, the early-C22 oxidation pathway, was demonstrated using a brassinosteroid-deficient mutant of Arabidopsis thaliana. Recently, a new shortcut pathway from campesterol to 6-deoxotyphasterol was demonstrated by a functional analysis of cytochrome P450 monooxygenases responsible for brassinosteroid biosynthesis. Thus, at least four pathways are involved in the biosynthesis of CS, and CS is further metabolized to BL by lactonization of the B ring.

Castasterone biosynthesis, plants, campesterol => castasterone (module M00371, complete in this genome)
1) Campesterol => 22alpha-Hydroxy-campesterol. Campesterol + Oxygen + [Reduced NADPH---hemoprotein reductase] <=> 22alpha-Hydroxy-campesterol + [Oxidized NADPH---hemoprotein reductase] + H2O (R07445, EC 1.14.14.178). Catalysed by steroid 22S-hydroxylase: DWF4 (124824410), 124826501.
2) 22alpha-Hydroxy-campesterol => (22S)-22-Hydroxycampest-4-en-3-one. 22alpha-Hydroxy-campesterol + [Reduced NADPH---hemoprotein reductase] + Oxygen <=> (22S)-22-Hydroxycampest-4-en-3-one + [Oxidized NADPH---hemoprotein reductase] + 2 H2O (R07446, EC 1.14.19.79). Catalysed by 3beta,22alpha-dihydroxysteroid 3-dehydrogenase: CPD (124848030), 124840902, 124840912.
3) (22S)-22-Hydroxycampest-4-en-3-one => 22alpha-Hydroxy-5alpha-campestan-3-one. (22S)-22-Hydroxycampest-4-en-3-one + NADPH + H+ <=> 22alpha-Hydroxy-5alpha-campestan-3-one + NADP+ (R07447, EC 1.3.1.22). Catalysed by steroid 5-alpha-reductase: DET2 (124836748).
4) 22alpha-Hydroxy-5alpha-campestan-3-one => 3-Dehydro-6-deoxoteasterone. 22alpha-Hydroxy-5alpha-campestan-3-one + [Reduced NADPH---hemoprotein reductase] + Oxygen <=> 3-Dehydro-6-deoxoteasterone + [Oxidized NADPH---hemoprotein reductase] + H2O (R07791, EC 1.14.14.147). Catalysed by 3-epi-6-deoxocathasterone 23-monooxygenase: 124834822, 124819874; 3-epi-6-deoxocathasterone 23-monooxygenase: CYP90D1 (124849044).
5) 3-Dehydro-6-deoxoteasterone <=> 6-Deoxotyphasterol. Reaction R07473. No gene is listed for this step.
6) 6-Deoxotyphasterol => 6-Deoxocastasterone. 6-Deoxotyphasterol + NADPH + H+ + Oxygen <=> 6-Deoxocastasterone + NADP+ + H2O (R07474, EC 1.14.-.-). Catalysed by typhasterol/6-deoxotyphasterol 2alpha-hydroxylase: 124820109.
7) 6-Deoxocastasterone => 6alpha-Hydroxycastasterone. 6-Deoxocastasterone + Oxygen + [Reduced NADPH---hemoprotein reductase] <=> 6alpha-Hydroxycastasterone + H2O + [Oxidized NADPH---hemoprotein reductase] (R07450, EC 1.14.14.179). Catalysed by brassinosteroid 6-oxygenase: 124832523, 124839185, 124819671.
8) 6alpha-Hydroxycastasterone => Castasterone. 6alpha-Hydroxycastasterone + Oxygen + [Reduced NADPH---hemoprotein reductase] <=> Castasterone + 2 H2O + [Oxidized NADPH---hemoprotein reductase] (R07451, EC 1.14.14.179). Catalysed by brassinosteroid 6-oxygenase: 124832523, 124839185, 124819671.

Further reactions
Campest-4-en-3-one => 5alpha-Campestan-3-one. Campest-4-en-3-one + NADPH + H+ <=> 5alpha-Campestan-3-one + NADP+ (R07429, EC 1.3.1.22). Catalysed by steroid 5-alpha-reductase: DET2.
5alpha-Campestan-3-one => 22alpha-Hydroxy-5alpha-campestan-3-one. 5alpha-Campestan-3-one + Oxygen + [Reduced NADPH---hemoprotein reductase] <=> 22alpha-Hydroxy-5alpha-campestan-3-one + [Oxidized NADPH---hemoprotein reductase] + H2O (R07453, EC 1.14.14.178). Catalysed by steroid 22S-hydroxylase: DWF4, 124826501.
6-Deoxocathasterone => 6-Deoxoteasterone. 6-Deoxocathasterone + Oxygen <=> 6-Deoxoteasterone + H2O (R07448, EC 1.14.-.-). Catalysed by 3-epi-6-deoxocathasterone 23-monooxygenase: 124834822, 124819874; 3-epi-6-deoxocathasterone 23-monooxygenase: CYP90D1.
3-Dehydro-6-deoxoteasterone => 3-Dehydroteasterone. 3-Dehydro-6-deoxoteasterone + 2 Oxygen + 2 [Reduced NADPH---hemoprotein reductase] <=> 3-Dehydroteasterone + 3 H2O + 2 [Oxidized NADPH---hemoprotein reductase] (R07457, EC 1.14.14.179). Catalysed by brassinosteroid 6-oxygenase: 124832523, 124839185, 124819671.
Typhasterol => Castasterone. Typhasterol + NADPH + H+ + Oxygen <=> Castasterone + NADP+ + H2O (R07470, EC 1.14.-.-). Catalysed by typhasterol/6-deoxotyphasterol 2alpha-hydroxylase: 124820109.
Brassinolide <=> 26-Hydroxybrassinolide (R09762, EC 1.14.-.-). Catalysed by PHYB activation tagged suppressor 1: 124834061, 124836666.
Castasterone <=> 26-Hydroxycastasterone (R09761, EC 1.14.-.-). Catalysed by PHYB activation tagged suppressor 1: 124834061, 124836666.
6-Deoxoteasterone => Teasterone. 6-Deoxoteasterone + 2 Oxygen + 2 [Reduced NADPH---hemoprotein reductase] <=> Teasterone + 3 H2O + 2 [Oxidized NADPH---hemoprotein reductase] (R07455, EC 1.14.14.179). Catalysed by brassinosteroid 6-oxygenase: 124832523, 124839185, 124819671.
6-Deoxoteasterone <=> 3-Dehydro-6-deoxoteasterone. 6-Deoxoteasterone + [Reduced NADPH---hemoprotein reductase] + Oxygen <=> 3-Dehydro-6-deoxoteasterone + [Oxidized NADPH---hemoprotein reductase] + 2 H2O (R12965, EC 1.14.19.79). Catalysed by 3beta,22alpha-dihydroxysteroid 3-dehydrogenase: CPD, 124840902, 124840912.
3-epi-6-Deoxocathasterone => 6-Deoxotyphasterol. 3-epi-6-Deoxocathasterone + [Reduced NADPH---hemoprotein reductase] + Oxygen <=> 6-Deoxotyphasterol + [Oxidized NADPH---hemoprotein reductase] + H2O (R07792, EC 1.14.14.147). Catalysed by 3-epi-6-deoxocathasterone 23-monooxygenase: 124834822, 124819874; 3-epi-6-deoxocathasterone 23-monooxygenase: CYP90D1.
6-Deoxotyphasterol => Typhasterol. 6-Deoxotyphasterol + 2 Oxygen + 2 [Reduced NADPH---hemoprotein reductase] <=> Typhasterol + 3 H2O + 2 [Oxidized NADPH---hemoprotein reductase] (R07458, EC 1.14.14.179). Catalysed by brassinosteroid 6-oxygenase: 124832523, 124839185, 124819671.
Campestanol => 6-Deoxocathasterone. Campestanol + Oxygen + [Reduced NADPH---hemoprotein reductase] <=> 6-Deoxocathasterone + [Oxidized NADPH---hemoprotein reductase] + H2O (R07454, EC 1.14.14.178). Catalysed by steroid 22S-hydroxylase: DWF4, 124826501.
6-Oxocampestanol => Cathasterone. 6-Oxocampestanol + Oxygen + NADPH <=> Cathasterone + NADP+ + H2O (R07430, EC 1.14.13.-). Catalysed by steroid 22S-hydroxylase: DWF4, 124826501.
Cathasterone => Teasterone. Cathasterone + Oxygen + Reduced acceptor <=> Teasterone + H2O + Acceptor (R07431, EC 1.14.-.-). Catalysed by 3-epi-6-deoxocathasterone 23-monooxygenase: 124834822, 124819874; 3-epi-6-deoxocathasterone 23-monooxygenase: CYP90D1.
Campest-4-en-3-one => (22S)-22-Hydroxycampest-4-en-3-one. Campest-4-en-3-one + Oxygen + [Reduced NADPH---hemoprotein reductase] <=> (22S)-22-Hydroxycampest-4-en-3-one + [Oxidized NADPH---hemoprotein reductase] + H2O (R07452, EC 1.14.14.178). Catalysed by steroid 22S-hydroxylase: DWF4, 124826501.
(22S)-22-Hydroxycampest-4-en-3-one => (22R,23R)-22,23-Dihydroxy-campest-4-en-3-one. (22S)-22-Hydroxycampest-4-en-3-one + [Reduced NADPH---hemoprotein reductase] + Oxygen <=> (22R,23R)-22,23-Dihydroxy-campest-4-en-3-one + [Oxidized NADPH---hemoprotein reductase] + H2O (R07787, EC 1.14.14.147). Catalysed by 3-epi-6-deoxocathasterone 23-monooxygenase: 124834822, 124819874; 3-epi-6-deoxocathasterone 23-monooxygenase: CYP90D1.
22alpha-Hydroxy-campesterol => (22R,23R)-22,23-Dihydroxycampesterol. 22alpha-Hydroxy-campesterol + [Reduced NADPH---hemoprotein reductase] + Oxygen <=> (22R,23R)-22,23-Dihydroxycampesterol + [Oxidized NADPH---hemoprotein reductase] + H2O (R07786, EC 1.14.14.147). Catalysed by 3-epi-6-deoxocathasterone 23-monooxygenase: 124834822, 124819874; 3-epi-6-deoxocathasterone 23-monooxygenase: CYP90D1.

Compounds on the reference map, across all species
Campesterol; Brassinolide; Campest-4-en-3beta-ol; Campest-4-en-3-one; 5alpha-Campestan-3-one; Campestanol; 6alpha-Hydroxycampestanol; 6-Oxocampestanol; Cathasterone; Teasterone; 3-Dehydroteasterone; Typhasterol; Castasterone; 22alpha-Hydroxy-campesterol; (22S)-22-Hydroxycampest-4-en-3-one; 22alpha-Hydroxy-5alpha-campestan-3-one; 6-Deoxocathasterone; 6-Deoxoteasterone; 3-Dehydro-6-deoxoteasterone; 6-Deoxotyphasterol; 6-Deoxocastasterone; 6alpha-Hydroxycastasterone; 3-epi-6-Deoxocathasterone; (22R,23R)-22,23-Dihydroxycampesterol; (22R,23R)-22,23-Dihydroxy-campest-4-en-3-one; 7-Oxateasterone; 7-Oxatyphasterol; 26-Hydroxycastasterone; 26-Hydroxybrassinolide

Modules complete in this genome
Castasterone biosynthesis, plants, campesterol => castasterone (M00371)

Related pathways
Steroid biosynthesis
